Glycine biosynthesis in Planifilum fulgidum

Class: Amino-acid biosynthesis. Proteins placed by automatic annotation (unreviewed entries).

Sub-pathway: glycine from L-serine
Step 1 of 1: glycine hydroxymethyltransferase (EC 2.1.2.1). Genes: glyA (SAMN04488025_105113, A0A1I2LS43)
  (6R)-5,10-methylene-5,6,7,8-tetrahydrofolate + glycine + H2O = (6S)-5,6,7,8-tetrahydrofolate + L-serine [RHEA:15481]
